# Multi-process regulation > circadian clock system

Organism: Musa acuminata
Source: MapMan bin assignment (PLAZA 5.0)

Multi-process regulation > circadian clock system > core oscillator protein (LHY/CCA1) (3):
Ma01_g01670, Ma04_g16680, Ma10_g07650

Multi-process regulation > circadian clock system > transcriptional CCA1 coregulator (CSU4) (1):
Ma08_g00770

Multi-process regulation > circadian clock system > evening oscillator protein (TOC1) (3):
Ma10_g07450, Ma02_g06530, Ma09_g19760

Multi-process regulation > circadian clock system > time-of-day-dependent expressed repressor (PRR) (8):
Ma04_g05210, Ma09_g04200, Ma09_g08600, Ma10_g05450, Ma02_g08710, Ma09_g24730, Ma04_g05000, Ma08_g01820

Multi-process regulation > circadian clock system > morning element regulation (15):
Ma01_g23030, Ma02_g02250, Ma02_g12540, Ma02_g19330, Ma05_g27290, Ma06_g01380, Ma06_g09570, Ma06_g13330, Ma07_g02720, Ma07_g24470, Ma08_g16670, Ma10_g12010, Ma10_g17330, Ma11_g01700, Ma11_g14160

Multi-process regulation > circadian clock system > evening element regulation (25):
Ma01_g01800, Ma01_g07910, Ma01_g10400, Ma02_g10370, Ma03_g18860, Ma04_g23490, Ma04_g24930, Ma05_g06830, Ma05_g09290, Ma05_g10030, Ma05_g25290, Ma06_g03770, Ma06_g13020, Ma06_g35300, Ma06_g35460, Ma07_g04710, Ma07_g16910, Ma08_g01220, Ma08_g22820, Ma09_g30030, Ma10_g02290, Ma10_g03850, Ma10_g03910, Ma10_g17670, Ma10_g19080

Multi-process regulation > circadian clock system > circadian clock regulator (TIC) (4):
Ma02_g14260, Ma04_g27520, Ma04_g27550, Ma05_g14670

Multi-process regulation > circadian clock system > circadian clock regulator (FIO1) (1):
Ma07_g18980

Multi-process regulation > circadian clock system > light-dependent circadian clock regulator (XCT) (1):
Ma04_g26600

Identifier: 27.1
Parent bin: Multi-process regulation
Child terms with annotated genes: Multi-process regulation > circadian clock system > core oscillator protein (LHY/CCA1) (3); Multi-process regulation > circadian clock system > transcriptional CCA1 coregulator (CSU4) (1); Multi-process regulation > circadian clock system > evening oscillator protein (TOC1) (3); Multi-process regulation > circadian clock system > time-of-day-dependent expressed repressor (PRR) (8); Multi-process regulation > circadian clock system > morning element regulation (15); Multi-process regulation > circadian clock system > evening element regulation (25); Multi-process regulation > circadian clock system > circadian clock regulator (TIC) (4); Multi-process regulation > circadian clock system > circadian clock regulator (FIO1) (1); Multi-process regulation > circadian clock system > light-dependent circadian clock regulator (XCT) (1)
